EMBL GEMs Lachnoclostridium phocaeense Marseille P3177: Galactose metabolism
Organism: Lachnoclostridium phocaeense Marseille P3177
4 reactions and 3 genes.
The model file names no subsystems; reactions are grouped by the subsystem or pathway that their identifiers have in BiGG, VMH, KEGG or MetaCyc, so a group may be only a fragment of its pathway.

- Alpha-D-Galactose 1-phosphate + H+ + UTP <-> Diphosphate + UDPgalactose in the cytosol. Galactose 1 phosphate uridylyltransferase (EC 2.7.7.64), encoded by WP_076778697.1.
- H2O + Raffinose -> D-Galactose + Sucrose in the cytosol. Raffinose galactohydrolase (EC 3.2.1.22), encoded by WP_076778753.1.
- H2O + Tryptophanyl-beta-D-glucuronide -> D-Glucuronate + H+ + L-Tryptophan in the cytosol. Beta-glucuronidase (tryptophanyl), encoded by WP_076779391.1.
- L-Tryptophan + UDP-D-glucuronate <-> UDP + Tryptophanyl-beta-D-glucuronide in the cytosol. Glucuronosyltransferase (tryptophanyl), no gene assigned.